Organism: Physcomitrium patens
Source: MapMan bin assignment (MapMan store resource 542)

Pyrophosphohydrolase (3):
pp3c6_20220v3.1, pp3c1_8240v3.1, pp3c7_19500v3.1

MapMan bin: Coenzyme metabolism > NAD/NADP biosynthesis > NAD homeostasis
Identifier: 7.9.6
Parent bin: Coenzyme metabolism > NAD/NADP biosynthesis
Child terms with annotated genes: Coenzyme metabolism > NAD/NADP biosynthesis > NAD homeostasis > pyrophosphohydrolase (NUDX) (3)
